L-leucine biosynthesis in Novosphingobium flavum

Class: Amino-acid biosynthesis. Proteins placed by automatic annotation (unreviewed entries).

Sub-pathway: L-leucine from 3-methyl-2-oxobutanoate
Step 1 of 4: 2-isopropylmalate synthase (EC 2.3.3.13). Genes: leuA (H7F51_04595, A0A7X1FQ57)
  3-methyl-2-oxobutanoate + acetyl-CoA + H2O = (2S)-2-isopropylmalate + CoA + H(+) [RHEA:21524]
Step 2 of 4: 3-isopropylmalate dehydratase (EC 4.2.1.33). Genes: leuC (H7F51_11710, A0A7X1FSI7), leuD (H7F51_11690, A0A7X1KM23)
  (2R,3S)-3-isopropylmalate = (2S)-2-isopropylmalate [RHEA:32287]
Step 3 of 4: 3-isopropylmalate dehydrogenase (EC 1.1.1.85). Genes: leuB (H7F51_08425, A0A7X1KLF3)
  (2R,3S)-3-isopropylmalate + NAD(+) = 4-methyl-2-oxopentanoate + CO2 + NADH [RHEA:32271]
Step 4 of 4: branched-chain-amino-acid transaminase (EC 2.6.1.42). Genes: H7F51_17920 (A0A7X1FUV4)
  L-isoleucine + 2-oxoglutarate = (S)-3-methyl-2-oxopentanoate + L-glutamate [RHEA:24801]
  L-valine + 2-oxoglutarate = 3-methyl-2-oxobutanoate + L-glutamate [RHEA:24813]
  L-leucine + 2-oxoglutarate = 4-methyl-2-oxopentanoate + L-glutamate [RHEA:18321]
